Phosphatidylglycerol biosynthesis in Dokdonella fugitiva

Class: Phospholipid metabolism. Proteins placed by automatic annotation (unreviewed entries).

Sub-pathway: phosphatidylglycerol from CDP-diacylglycerol
Step 2 of 2: phosphatidylglycerophosphatase (EC 3.1.3.27). Genes: EV148_10191 (A0A4R2IIZ6), FHW12_002656 (A0A839F0G1)
  a 1,2-diacyl-sn-glycero-3-phospho-(1'-sn-glycero-3'-phosphate) + H2O = a 1,2-diacyl-sn-glycero-3-phospho-(1'-sn-glycerol) + phosphate [RHEA:33751]
